# Amino sugar and nucleotide sugar metabolism - Grimontia kaedaensis
KEGG pathway gkd00520
Organism: Grimontia kaedaensis (Prokaryotes > Bacteria > other Gammaproteobacteria > Grimontia)
Derived from the reference map by orthology, which does not show that the pathway is active here.
Class: Metabolism > Glycan biosynthesis and metabolism

UDP-MurNAc biosynthesis, Fru-6P => UDP-MurNAc (module M00995, complete in this genome)
1. D-Fructose 6-phosphate => D-Glucosamine 6-phosphate. L-Glutamine + D-Fructose 6-phosphate <=> L-Glutamate + D-Glucosamine 6-phosphate (R00768, EC 2.6.1.16). Catalysed by glutamine---fructose-6-phosphate transaminase (isomerizing): glmS (K6Q96_16765), glmS (K6Q96_17880).
2. D-Glucosamine 6-phosphate <=> alpha-D-Glucosamine 1-phosphate. alpha-D-Glucosamine 1-phosphate <=> D-Glucosamine 6-phosphate (R02060, EC 5.4.2.10). Catalysed by phosphoglucosamine mutase: glmM (K6Q96_14015).
3. alpha-D-Glucosamine 1-phosphate => N-Acetyl-alpha-D-glucosamine 1-phosphate. Acetyl-CoA + alpha-D-Glucosamine 1-phosphate <=> CoA + N-Acetyl-alpha-D-glucosamine 1-phosphate (R05332, EC 2.3.1.157). Catalysed by bifunctional UDP-N-acetylglucosamine pyrophosphorylase / glucosamine-1-phosphate N-acetyltransferase: glmU (K6Q96_16810).
4. N-Acetyl-alpha-D-glucosamine 1-phosphate => UDP-N-acetyl-alpha-D-glucosamine. UTP + N-Acetyl-alpha-D-glucosamine 1-phosphate <=> Diphosphate + UDP-N-acetyl-alpha-D-glucosamine (R00416, EC 2.7.7.23). Catalysed by bifunctional UDP-N-acetylglucosamine pyrophosphorylase / glucosamine-1-phosphate N-acetyltransferase: glmU.
5. UDP-N-acetyl-alpha-D-glucosamine => UDP-N-acetyl-3-(1-carboxyvinyl)-D-glucosamine. Phosphoenolpyruvate + UDP-N-acetyl-alpha-D-glucosamine <=> UDP-N-acetyl-3-(1-carboxyvinyl)-D-glucosamine + Orthophosphate (R00660, EC 2.5.1.7). Catalysed by UDP-N-acetylglucosamine 1-carboxyvinyltransferase: murA (K6Q96_01795).
6. UDP-N-acetyl-3-(1-carboxyvinyl)-D-glucosamine => UDP-N-acetylmuramate. UDP-N-acetylmuramate + NAD+ <=> UDP-N-acetyl-3-(1-carboxyvinyl)-D-glucosamine + NADH + H+ (R03191, EC 1.3.1.98). Catalysed by UDP-N-acetylmuramate dehydrogenase: murB (K6Q96_16025). Alternatively: UDP-N-acetylmuramate + NADP+ <=> UDP-N-acetyl-3-(1-carboxyvinyl)-D-glucosamine + NADPH + H+ (R03192, EC 1.3.1.98). Catalysed by UDP-N-acetylmuramate dehydrogenase: murB.

GDP-Man biosynthesis, Fru-6P => GDP-Man (module M01000, complete in this genome)
1. D-Fructose 6-phosphate <=> D-Mannose 6-phosphate. D-Mannose 6-phosphate <=> D-Fructose 6-phosphate (R00772, EC 5.3.1.8). Catalysed by mannose-6-phosphate isomerase: manA (K6Q96_10795); mannose-1-phosphate guanylyltransferase / mannose-6-phosphate isomerase: K6Q96_04365.
2. D-Mannose 6-phosphate <=> D-Mannose 1-phosphate (R01818, EC 5.4.2.8). Catalysed by phosphomannomutase: K6Q96_04370.
3. D-Mannose 1-phosphate <=> GDP-mannose. GTP + D-Mannose 1-phosphate <=> Diphosphate + GDP-mannose (R00885, EC 2.7.7.13). Catalysed by mannose-1-phosphate guanylyltransferase / mannose-6-phosphate isomerase: K6Q96_04365.

UDP-Gal biosynthesis, Gal => UDP-Gal (module M00554, complete in this genome)
1. alpha-D-Galactose => alpha-D-Galactose 1-phosphate. ATP + alpha-D-Galactose <=> ADP + alpha-D-Galactose 1-phosphate (R01092, EC 2.7.1.6). Catalysed by galactokinase: galK (K6Q96_23945).
2. alpha-D-Galactose 1-phosphate <=> UDP-alpha-D-galactose. UDP-glucose + alpha-D-Galactose 1-phosphate <=> D-Glucose 1-phosphate + UDP-alpha-D-galactose (R00955, EC 2.7.7.12). Catalysed by UDPglucose--hexose-1-phosphate uridylyltransferase: K6Q96_23950.

UDP-Glc biosynthesis, Glc => UDP-Glc (module M00549, partly present)
1. alpha-D-Glucose => alpha-D-Glucose 6-phosphate. Reaction R01786 or R02189. No gene is listed for this step.
2. alpha-D-Glucose 6-phosphate <=> D-Glucose 1-phosphate. D-Glucose 1-phosphate <=> alpha-D-Glucose 6-phosphate (R00959, EC 5.4.2.2). Catalysed by phosphoglucomutase: pgm (K6Q96_04925).
3. D-Glucose 1-phosphate <=> UDP-glucose. UTP + D-Glucose 1-phosphate <=> Diphosphate + UDP-glucose (R00289, EC 2.7.7.9). Catalysed by UTP--glucose-1-phosphate uridylyltransferase: galU (K6Q96_01465).

UDP-MurNAc biosynthesis, anhMurNAc => UDP-MurNAc (module M00996, partly present)
1. 1,6-Anhydro-N-acetyl-beta-muramate => N-Acetylmuramic acid 6-phosphate. ATP + 1,6-Anhydro-N-acetyl-beta-muramate + H2O <=> ADP + N-Acetylmuramic acid 6-phosphate (R12755, EC 2.7.1.170). Catalysed by anhydro-N-acetylmuramic acid kinase: K6Q96_23070.
2. N-Acetylmuramic acid 6-phosphate => N-Acetylmuramate. N-Acetylmuramic acid 6-phosphate + H2O <=> N-Acetylmuramate + Orthophosphate (R11785, EC 3.1.3.105). Catalysed by N-acetyl-D-muramate 6-phosphate phosphatase: K6Q96_11495.
3. N-Acetylmuramate => N-Acetylmuramic acid alpha-1-phosphate. Reaction R11024. No gene is listed for this step.
4. N-Acetylmuramic acid alpha-1-phosphate => UDP-N-acetylmuramate. Reaction R11025. No gene is listed for this step.

Further reactions
* UDP-glucose => UDP-glucuronate. UDP-glucose + H2O + 2 NAD+ <=> UDP-glucuronate + 2 NADH + 2 H+ (R00286, EC 1.1.1.22). Catalysed by UDPglucose 6-dehydrogenase: K6Q96_04590.
* N-Acetyl-D-glucosamine => N-Acetyl-D-glucosamine 6-phosphate. ATP + N-Acetyl-D-glucosamine <=> ADP + N-Acetyl-D-glucosamine 6-phosphate (R01201, EC 2.7.1.59). Catalysed by N-acetylglucosamine kinase: nagK (K6Q96_08820).
* UDP-glucose <=> UDP-alpha-D-galactose (R00291, EC 5.1.3.2). Catalysed by UDP-glucose 4-epimerase: galE (K6Q96_05425), K6Q96_17905.
* D-Glucosamine 6-phosphate => D-Fructose 6-phosphate. D-Glucosamine 6-phosphate + H2O <=> D-Fructose 6-phosphate + Ammonia (R00765, EC 3.5.99.6). Catalysed by glucosamine-6-phosphate deaminase: nagB (K6Q96_04875).
* UDP-N-acetyl-alpha-D-glucosamine <=> UDP-N-acetyl-D-mannosamine (R00420, EC 5.1.3.14). Catalysed by UDP-N-acetylglucosamine 2-epimerase (non-hydrolysing): wecB (K6Q96_04530).
* Chitin => N-Acetyl-D-glucosamine. Chitin + H2O <=> N-Acetyl-D-glucosamine + Chitin (R01206, EC 3.2.1.14). Catalysed by chitinase: K6Q96_11845, K6Q96_21490.
* N-Acetyl-D-glucosamine 6-phosphate => D-Glucosamine 6-phosphate. N-Acetyl-D-glucosamine 6-phosphate + H2O <=> D-Glucosamine 6-phosphate + Acetate (R02059, EC 3.5.1.25). Catalysed by N-acetylglucosamine-6-phosphate deacetylase: nagA (K6Q96_04870).
* N-Acetyl-D-glucosamine => N-Acetyl-D-glucosamine 6-phosphate. Protein N(pi)-phospho-L-histidine + N-Acetyl-D-glucosamine <=> Protein histidine + N-Acetyl-D-glucosamine 6-phosphate (R05199, EC 2.7.1.193). Catalysed by sugar PTS system EIIA component: crr (K6Q96_03730); N-acetylglucosamine PTS system EIICBA or EIICB component: nagE (K6Q96_04880), nagE (K6Q96_14505).
* D-Glucosamine => D-Glucosamine 6-phosphate. ATP + D-Glucosamine <=> ADP + D-Glucosamine 6-phosphate (R01961, EC 2.7.1.8). Catalysed by glucosamine kinase: K6Q96_14465.
* Chitin => Chitobiose. Chitin + H2O <=> Chitobiose + Chitin (R02334, EC 3.2.1.14). Catalysed by chitinase: K6Q96_11845, K6Q96_21490.
* Chitobiose => N-Acetyl-D-glucosamine. Chitobiose + H2O <=> 2 N-Acetyl-D-glucosamine (R00022, EC 3.2.1.52). Catalysed by beta-N-acetylhexosaminidase: nagZ (K6Q96_23065); hexosaminidase: K6Q96_04885, K6Q96_14470, K6Q96_14490.
* Chitobiose => N-Acetyl-D-glucosamine + N-Acetyl-alpha-D-glucosamine 1-phosphate. Chitobiose + Orthophosphate <=> N-Acetyl-D-glucosamine + N-Acetyl-alpha-D-glucosamine 1-phosphate (R09942, EC 2.4.1.280). Catalysed by N,N'-diacetylchitobiose phosphorylase: K6Q96_14475.
* N-Acetylmuramic acid 6-phosphate <=> N-Acetyl-D-glucosamine 6-phosphate. (R)-Lactate + N-Acetyl-D-glucosamine 6-phosphate <=> N-Acetylmuramic acid 6-phosphate + H2O (R08555, EC 4.2.1.126). Catalysed by N-acetylmuramic acid 6-phosphate etherase: murQ (K6Q96_24160).
* N-Acetylmuramate => N-Acetylmuramic acid 6-phosphate. N-Acetylmuramate + Protein N(pi)-phospho-L-histidine <=> N-Acetylmuramic acid 6-phosphate + Protein histidine (R08559, EC 2.7.1.192). Catalysed by sugar PTS system EIIA component: crr.
* alpha-D-Glucose 6-phosphate <=> beta-D-Fructose 6-phosphate (R02740, EC 5.3.1.9). Catalysed by glucose-6-phosphate isomerase: pgi (K6Q96_15395).
* alpha-D-Glucose 6-phosphate <=> D-Fructose 6-phosphate (R13199, EC 5.3.1.9). Catalysed by glucose-6-phosphate isomerase: pgi.
* D-Glucose 1-phosphate => dTDP-glucose. dTTP + D-Glucose 1-phosphate <=> Diphosphate + dTDP-glucose (R02328, EC 2.7.7.24). Catalysed by glucose-1-phosphate thymidylyltransferase: rfbA (K6Q96_04350), rfbA (K6Q96_04515).
* D-Fructose => D-Fructose 6-phosphate. ATP + D-Fructose <=> ADP + D-Fructose 6-phosphate (R00760, EC 2.7.1.4). Catalysed by fructokinase: mak (K6Q96_17560), K6Q96_17610.
* D-Glucose => alpha-D-Glucose 6-phosphate. Protein N(pi)-phospho-L-histidine + D-Glucose <=> Protein histidine + alpha-D-Glucose 6-phosphate (R02738, EC 2.7.1.199). Catalysed by sugar PTS system EIIA component: crr; glucose PTS system EIICB or EIICBA component: ptsG (K6Q96_06340).

Modules complete in this genome
* UDP-Gal biosynthesis, Gal => UDP-Gal (M00554)
* UDP-GlcNAc biosynthesis, prokaryotes, Fru-6P => UDP-GlcNAc (M00909)
* UDP-MurNAc biosynthesis, Fru-6P => UDP-MurNAc (M00995)
* GDP-Man biosynthesis, Fru-6P => GDP-Man (M01000)
